Pathway: Protein processing in endoplasmic reticulum - Chiloscyllium plagiosum (whitespotted bambooshark)
KEGG pathway cpla04141
Organism: Chiloscyllium plagiosum (whitespotted bambooshark) (Eukaryotes > Animals > other Vertebrates > Cartilaginous fishes)
The steps and any description are KEGG's general ones. This genome's genes are matched to them by orthology.
Class: Genetic Information Processing > Folding, sorting and degradation

## Interactions and regulation (reference wiring, genes placed by orthology)
- sec13/sec31b/sec31a binds sec23a group (sec23a, sec24d, sec24a, 122552902 [SEC23], 122541921 [SEC24], 122541948 [SEC24], 122553760 [SEC24]) and sar1aa/sar1b.
- preb activates sar1aa/sar1b.
- ero1a/ero1b activates p4hb group (p4hb, pdia4, pdia6, txndc5, 122541222 [PDIA6], 122562591 [ERP29]).
- bcap31 binds the complex of ssr1/ssr2/ssr3 + sec61b group (sec61b, sec61g, 122552362 [SEC61A], 122558805 [SEC61A], 122561861 [SEC61A]).
- svip inhibits ubxn4 group (ubxn4, ubxn6, nsfl1c, 122549465 [NSFL1C]) and nploc4.
- svip binds vcp/122552381 [VCP].
- ubxn4 group binds vcp/122552381 [VCP].
- nploc4 binds vcp/122552381 [VCP] and ufd1l.
- eif2ak3 activates eif2s1b by phosphorylation.
- eif2ak3 activates nfe2l2a.
- eif2s1b activates atf4a.
- wfs1b inhibits atf6/atf6b.
- ern2/ern1 activates traf2b/122541173 [TRAF2]/122541513 [TRAF2] and xbp1.
- traf2b/122541173 [TRAF2]/122541513 [TRAF2] activates map3k5/122563748 [MAP3K5].
- map3k5/122563748 [MAP3K5] activates map2k7.
- map2k7 activates mapk8a/mapk10/122556642 [JNK].
- 122549716 [BCL2] inhibits 122542066 [BAX] group (122542066 [BAX], zgc:153993, 122559374 [BAK], 122563274 [BAK]).
- 122542066 [BAX] group activates 122543979 [CAPN1].

## Genes
- ost4 (122539326): dolichyl-diphosphooligosaccharide---protein glycosyltransferase subunit 4 [K00730]
- mogs (122545815): mannosyl-oligosaccharide glucosidase [K01228; EC 3.2.1.106]
- man1a1 (122545255): mannosyl-oligosaccharide 1,2-alpha-mannosidase IA [K01230; EC 3.2.1.113]
- man1a2 (122555195): mannosyl-oligosaccharide 1,2-alpha-mannosidase IB isoform X1 [K01230; EC 3.2.1.113]
- 122563562: mannosyl-oligosaccharide 1,2-alpha-mannosidase IA-like isoform X1 [K01230; EC 3.2.1.113]
- 122543979: calpain-1 catalytic subunit-like [K01367; EC 3.4.22.52]
- ngly1 (122549658): peptide-N(4)-(N-acetyl-beta- glucosaminyl)asparagine amidase [K01456; EC 3.5.1.52]
- 122542066: apoptosis regulator BAX [K02159]
- zgc:153993 (122557611): apoptosis regulator BAX [K02159]
- 122549716: apoptosis regulator Bcl-2 [K02161]
- 122539462: S-phase kinase-associated protein 1-like [K03094]
- skp1 (122556585): S-phase kinase-associated protein 1 isoform X1 [K03094]
- 122541173: TNF receptor-associated factor 2-like [K03173; EC 2.3.2.27]
- 122541513: TNF receptor-associated factor 2-like isoform X1 [K03173; EC 2.3.2.27]
- traf2b (122564593): TNF receptor-associated factor 2-like [K03173; EC 2.3.2.27]
- eif2s1b (122553710): eukaryotic translation initiation factor 2 subunit 1b [K03237]
- 122540664: heat shock cognate 71 kDa protein isoform X1 [K03283]
- 122540665: heat shock cognate 71 kDa protein-like [K03283]
- 122541506: heat shock cognate 71 kDa protein-like [K03283]
- 122541507: heat shock 70 kDa protein 1A-like [K03283]
- 122541569: heat shock 70 kDa protein-like [K03283]
- 122563583: heat shock cognate 71 kDa protein-like [K03283]
- cul1b (122549915): cullin-1 [K03347]
- rbx1 (122542300): E3 ubiquitin-protein ligase RBX1 [K03868; EC 2.3.2.32]
- 122548578: heat shock protein HSP 90-beta [K04079]
- 122553510: heat shock protein HSP 90-alpha [K04079]
- atf4a (122542265): cyclic AMP-dependent transcription factor ATF-4 [K04374]
- map3k5 (122547340): mitogen-activated protein kinase kinase kinase 5 [K04426; EC 2.7.11.25]
- 122563748: mitogen-activated protein kinase kinase kinase 5-like isoform X1 [K04426; EC 2.7.11.25]
- map2k7 (122552163): dual specificity mitogen-activated protein kinase kinase 7 [K04431; EC 2.7.12.2]
- mapk8a (122541809): mitogen-activated protein kinase 8 isoform X1 [K04440; EC 2.7.11.24]
- mapk10 (122552873): mitogen-activated protein kinase 10 isoform X1 [K04440; EC 2.7.11.24]
- 122556642: mitogen-activated protein kinase 9 isoform X1 [K04440; EC 2.7.11.24]
- ubqln4 (122548315): ubiquilin-4-like isoform X1 [K04523]
- 122561274: ubiquilin-1-like isoform X1 [K04523]
- ube2j2 (122540304): ubiquitin-conjugating enzyme E2 J2 [K04554; EC 2.3.2.23]
- ube2g2 (122551401): ubiquitin-conjugating enzyme E2 G2 isoform X1 [K04555; EC 2.3.2.23]
- prkn (122552975): E3 ubiquitin-protein ligase parkin isoform X1 [K04556; EC 2.3.2.31]
- 122543974: neutral alpha-glucosidase AB-like [K05546; EC 3.2.1.207]
- nfe2l2a (122551921): nuclear factor erythroid 2-related factor 2a [K05638]
- 122539551: ubiquitin-conjugating enzyme E2 D3 isoform X1 [K06689; EC 2.3.2.23]
- 122542995: ubiquitin-conjugating enzyme E2 D4-like isoform X1 [K06689; EC 2.3.2.23]
- ube2d2 (122556669): ubiquitin-conjugating enzyme E2 D2 isoform X1 [K06689; EC 2.3.2.23]
- ube2d1b (122561039): ubiquitin-conjugating enzyme E2 D1b isoform X1 [K06689; EC 2.3.2.23]
- stt3a (122540734): dolichyl-diphosphooligosaccharide--protein glycosyltransferase subunit STT3A [K07151; EC 2.4.99.18]
- stt3b (122564404): dolichyl-diphosphooligosaccharide--protein glycosyltransferase subunit STT3B [K07151; EC 2.4.99.18]
- sec61g (122547153): protein transport protein Sec61 subunit gamma [K07342]
- mbtps2 (122555473): membrane-bound transcription factor site-2 protease [K07765; EC 3.4.24.85]
- sar1aa (122541920): GTP-binding protein SAR1a-like [K07953; EC 3.6.5.-]
- sar1b (122556588): GTP-binding protein SAR1b [K07953; EC 3.6.5.-]
- canx (122556462): calnexin [K08054]
- 122557188: calnexin-like [K08054]
- pdia3 (122541037): protein disulfide-isomerase A3 [K08056; EC 5.3.4.1]
- 122552230: calreticulin-like [K08057]
- calr (122554723): calreticulin [K08057]
- calr3a (122565132): calreticulin 3a [K08057]
- prkcsh (122552222): protein kinase C substrate 80K-H [K08288]
- mbtps1 (122558523): membrane-bound transcription factor site-1 protease isoform X1 [K08653; EC 3.4.21.112]
- ern2 (122560723): serine/threonine-protein kinase/endoribonuclease IRE1 isoform X1 [K08852; EC 2.7.11.1, 3.1.26.-]
- ern1 (122562289): serine/threonine-protein kinase/endoribonuclease IRE1-like [K08852; EC 2.7.11.1, 3.1.26.-]
- eif2ak3 (122554077): eukaryotic translation initiation factor 2-alpha kinase 3 isoform X1 [K08860; EC 2.7.11.1]
- xbp1 (122562756): X-box-binding protein 1 [K09027]
- atf6b (122541428): cyclic AMP-dependent transcription factor ATF-6 beta [K09049]
- atf6 (122554643): cyclic AMP-dependent transcription factor ATF-6 alpha [K09054]
- sec61b (122549876): protein transport protein Sec61 subunit beta [K09481]
- 122539393: heat shock 70 kDa protein 4L-like [K09485]
- 122550789: heat shock protein 105 kDa-like isoform X1 [K09485]
- hyou1 (122541120): hypoxia up-regulated protein 1 [K09486]
- 122553881: LOW QUALITY PROTEIN: endoplasmin-like [K09487]
- hsp90b1 (122559833): endoplasmin [K09487]
- hspa5 (122564847): endoplasmic reticulum chaperone BiP [K09490; EC 5.6.1.10]
- 122563011: dnaJ homolog subfamily A member 1-like [K09502]
- dnaja2a (122558392): dnaJ homolog subfamily A member 2a [K09503]
- 122552281: dnaJ homolog subfamily B member 1-like [K09507]
- dnajb2 (122551816): dnaJ homolog subfamily B member 2 isoform X1 [K09508]
- dnajb11 (122551294): dnaJ homolog subfamily B member 11 [K09517]
- dnajb12a (122541913): dnaJ homolog subfamily B member 12a isoform X1 [K09518]
- dnajc1 (122550026): dnaJ homolog subfamily C member 1 isoform X1 [K09521]
- dnajc3a (122550557): dnaJ homolog subfamily C member 3a [K09523]
- dnajc5ga (122543465): dnaJ (Hsp40) homolog, subfamily C, member 5 gamma a isoform X1 [K09525]
- dnajc5b (122549441): dnaJ homolog subfamily C member 5 [K09525]
- 122560134: dnaJ homolog subfamily C member 5 [K09525]
- 122563599: dnaJ homolog subfamily C member 5-like [K09525]
- dnajc10 (122551492): dnaJ homolog subfamily C member 10 isoform X1 [K09530; EC 1.8.4.-]
- sec63 (122548427): translocation protein SEC63 homolog [K09540]
- cryaa (122555446): alpha-crystallin A chain [K09541]
- cryabb (122540652): crystallin, alpha B, b [K09542]
- bag1 (122549853): BAG family molecular chaperone regulator 1 isoform X1 [K09555]
- bag2 (122543104): BAG family molecular chaperone regulator 2 [K09556]
- stub1 (122560459): E3 ubiquitin-protein ligase CHIP [K09561; EC 2.3.2.27]
- hspbp1 (122542219): hsp70-binding protein 1 isoform X1 [K09562]
- p4hb (122562257): protein disulfide-isomerase [K09580; EC 5.3.4.1]
- pdia4 (122549913): protein disulfide-isomerase A4 [K09582; EC 5.3.4.1]
- 122541222: protein disulfide-isomerase A6-like isoform X1 [K09584; EC 5.3.4.1]
- pdia6 (122563559): protein disulfide-isomerase A6 [K09584; EC 5.3.4.1]
- 122562591: endoplasmic reticulum resident protein 29-like [K09586]
- 122542490: protein ERGIC-53-like [K10080]
- lman1 (122542547): protein ERGIC-53 [K10080]
- lman2 (122556783): vesicular integral-membrane protein VIP36 [K10082]
- edem1 (122559179): ER degradation enhancer, mannosidase alpha-like 1 [K10084]
- edem2 (122560260): ER degradation enhancer, mannosidase alpha-like 2 [K10085]
- edem3 (122554477): ER degradation enhancer, mannosidase alpha-like 3 [K10086]
- si:ch211-282j22.3 (122564781): ER degradation enhancer, mannosidase alpha-like 3 [K10086]
- os9 (122543395): protein OS-9 [K10088]
- 122540213: F-box only protein 44-like [K10099]
- 122540214: F-box only protein 6-like [K10100]
- ube2g1b (122562665): ubiquitin-conjugating enzyme E2G 1b [K10575; EC 2.3.2.23]
- ube2g1a (122564165): ubiquitin-conjugating enzyme E2 G1a [K10575; EC 2.3.2.23]
- ube2j1 (122548199): ubiquitin-conjugating enzyme E2 J1 [K10578; EC 2.3.2.23]
- ube4b (122540439): ubiquitin conjugation factor E4 B isoform X1 [K10597; EC 2.3.2.27]
- syvn1 (122543813): E3 ubiquitin-protein ligase synoviolin [K10601; EC 2.3.2.27]
- amfra (122558563): autocrine motility factor receptor a isoform X1 [K10636; EC 2.3.2.36]
- marchf6 (122564414): E3 ubiquitin-protein ligase MARCH6 isoform X1 [K10661; EC 2.3.2.27]
- rnf185 (122562870): E3 ubiquitin-protein ligase RNF185 isoform X1 [K10666; EC 2.3.2.27]
- 122552369: UV excision repair protein RAD23 homolog A-like [K10839]
- 122565130: UV excision repair protein RAD23 homolog B-like isoform X1 [K10839]
- ero1a (122553605): ERO1-like protein alpha [K10950; EC 1.8.4.-]
- 122552362: protein transport protein Sec61 subunit alpha-like 1 [K10956]
- 122558805: protein transport protein Sec61 subunit alpha-like 1 [K10956]
- 122561861: protein transport protein Sec61 subunit alpha isoform X1 [K10956]
- ero1b (122542366): ERO1-like protein beta [K10976; EC 1.8.4.-]
- derl1 (122549228): Derlin-1 [K11519]
- uggt2 (122550555): UDP-glucose:glycoprotein glucosyltransferase [K11718; EC 2.4.1.-]
- uggt1 (122555785): UDP-glucose:glycoprotein glucosyltransferase [K11718; EC 2.4.1.-]
- atxn3 (122553450): ataxin-3 isoform X1 [K11863; EC 3.4.22.-]
- sec62 (122556144): translocation protein SEC62 isoform X1 [K12275]
- rpn1 (122558799): dolichyl-diphosphooligosaccharide--protein glycosyltransferase subunit 1 [K12666]
- rpn2 (122560198): dolichyl-diphosphooligosaccharide--protein glycosyltransferase subunit 2 isoform X1 [K12667]
- dad1 (122546652): dolichyl-diphosphooligosaccharide--protein glycosyltransferase subunit DAD1 [K12668]
- ddost (122540284): dolichyl-diphosphooligosaccharide--protein glycosyltransferase 48 kDa subunit [K12670]
- ssr1 (122564518): translocon-associated protein subunit alpha isoform X1 [K13249]
- ssr2 (122544745): translocon-associated protein subunit beta [K13250]
- ssr3 (122546909): translocon-associated protein subunit gamma [K13251]
- vcp (122548897): transitional endoplasmic reticulum ATPase [K13525]
- 122552381: transitional endoplasmic reticulum ATPase-like [K13525]
- yod1 (122563166): ubiquitin thioesterase OTU1 isoform X1 [K13719; EC 3.1.2.-]
- txndc5 (122549193): thioredoxin domain-containing protein 5 [K13984; EC 5.3.4.1]
- derl3 (122562878): Derlin-2/3 [K13989]
- derl2 (122564183): Derlin-2/3 [K13989]
- ckap4 (122561493): cytoskeleton-associated protein 4 [K13999]
- 122552990: ribosome-binding protein 1 [K14000]
- sil1 (122556812): nucleotide exchange factor SIL1 [K14001]
- preb (122552530): prolactin regulatory element-binding protein [K14003]
- sec13 (122559160): protein SEC13 homolog [K14004]
- sec31b (122541782): protein transport protein Sec31A isoform X1 [K14005]
- sec31a (122552401): protein transport protein Sec31A isoform X1 [K14005]
- 122552902: protein transport protein Sec23B [K14006]
- sec23a (122553689): protein transport protein Sec23A [K14006]
- 122541921: protein transport protein Sec24A-like isoform X1 [K14007]
- 122541948: protein transport protein Sec24C-like isoform X1 [K14007]
- sec24d (122553171): protein transport protein Sec24D-like [K14007]
- 122553760: protein transport protein Sec24B-like isoform X1 [K14007]
- sec24a (122556590): protein transport protein Sec24A [K14007]
- erlec1 (122552866): endoplasmic reticulum lectin 1 [K14008]
- bcap31 (122547552): B-cell receptor-associated protein 31 [K14009]
- tram1 (122549413): translocating chain-associated membrane protein 1 [K14010]
- 122560232: translocating chain-associated membrane protein 1 [K14010]
- ubxn6 (122565216): UBX domain-containing protein 6 [K14011]
- 122549465: NSFL1 cofactor p47-like [K14012]
- nsfl1c (122560106): NSFL1 cofactor p47 [K14012]
- svip (122557635): small VCP/p97-interacting protein [K14014]
- nploc4 (122562170): nuclear protein localization protein 4 [K14015]
- ufd1l (122562815): ubiquitin fusion degradation protein 1 [K14016]
- plaa (122564115): phospholipase A-2-activating protein [K14018]
- wfs1b (122539412): wolfamin [K14020]
- 122559374: Bcl-2 homologous antagonist/killer [K14021]
- 122563274: Bcl-2 homologous antagonist/killer [K14021]
- selenos (122541108): selenoprotein S [K14025]
- 122553097: SEL1 protein [K14026]
- sel1l (122553416): SEL1 protein [K14026]
- herpud1 (122558499): homocysteine-responsive endoplasmic reticulum-resident ubiquitin-like domain member 1 protein [K14027]
- tusc3 (122549973): tumor suppressor candidate 3 [K19478]
- 122557355: magnesium transporter protein 1-like [K19478]
- man1b1b (122564767): mannosidase, alpha, class 1B, member 1b isoform X1 [K23741; EC 3.2.1.209]
- ubxn4 (122551699): UBX domain-containing protein 1/4 [K24348]
- ostc (122552267): oligosaccharyltransferase complex subunit ostc [K26501]
- tmem258 (122557875): transmembrane protein 258 isoform X1 [K26502]
